L-arginine biosynthesis in Chryseobacterium shigense

Class: Amino-acid biosynthesis. Proteins placed by automatic annotation (unreviewed entries).

Sub-pathway: N(2)-acetyl-L-ornithine from L-glutamate
Step 2 of 4: acetylglutamate kinase (EC 2.7.2.8). Genes: argB (SAMN05421639_10227, A0A1N7I4R2), argB (HNP36_000645, A0A841NC36)
  N-acetyl-L-glutamate + ATP = N-acetyl-L-glutamyl 5-phosphate + ADP [RHEA:14629]
Step 3 of 4: N-acetyl-gamma-glutamyl-phosphate reductase (EC 1.2.1.38). Genes: argC (SAMN05421639_10230, A0A1N7I4M8), argC (HNP36_000642, A0A841NE10)
  N-acetyl-L-glutamate 5-semialdehyde + phosphate + NADP(+) = N-acetyl-L-glutamyl 5-phosphate + NADPH + H(+) [RHEA:21588]

Sub-pathway: carbamoyl phosphate from bicarbonate
Step 1 of 1: carbamoyl-phosphate synthase (glutamine-hydrolyzing) (EC 6.3.5.5). Genes: carA (SAMN05421639_10222, A0A1N7I4L3), carA (HNP36_000650, A0A841MZM1)
  hydrogencarbonate + L-glutamine + 2 ATP + H2O = carbamoyl phosphate + L-glutamate + 2 ADP + phosphate + 2 H(+) [RHEA:18633]
  L-glutamine + H2O = L-glutamate + NH4(+) [RHEA:15889]
Step 1 of 1: carbamoyl-phosphate synthase (glutamine-hydrolyzing) (EC 6.3.5.5); carbamoyl-phosphate synthase (ammonia) (EC 6.3.4.16). Genes: carB (SAMN05421639_10220, A0A1N7I4N8), carB (HNP36_000652, A0A841NE20)
  hydrogencarbonate + L-glutamine + 2 ATP + H2O = carbamoyl phosphate + L-glutamate + 2 ADP + phosphate + 2 H(+) [RHEA:18633]
  hydrogencarbonate + NH4(+) + 2 ATP = carbamoyl phosphate + 2 ADP + phosphate + 2 H(+) [RHEA:18029]

Sub-pathway: L-arginine from L-ornithine and carbamoyl phosphate
Step 3 of 3: argininosuccinate lyase (EC 4.3.2.1). Genes: argH (SAMN05421639_10225, A0A1N7I4K7), argH (HNP36_000647, A0A841MYG8)
  2-(N(omega)-L-arginino)succinate = fumarate + L-arginine [RHEA:24020]

Not placed at a step:
Member: N-succinylornithine carbamoyltransferase (EC 2.1.3.11). Genes: argF' (SAMN05421639_10228, A0A1N7I4L8), argF' (HNP36_000644, A0A841N4C4)
  N(2)-succinyl-L-ornithine + carbamoyl phosphate = N(2)-succinyl-L-citrulline + phosphate + H(+) [RHEA:25884]
Other members. Genes: SAMN05421639_10231 (A0A1N7I4N5), HNP36_000641 (A0A841N7V1)
